Organism: Pseudobacillus wudalianchiensis. Proteins placed by automatic annotation (unreviewed entries).

Sub-pathway: pimeloyl-CoA from pimelate
Step 1 of 1: 6-carboxyhexanoate--CoA ligase (EC 6.2.1.14). Genes: bioW (A8F95_04060, A0A1B9B9U9)
  heptanedioate + ATP + CoA = 6-carboxyhexanoyl-CoA + AMP + diphosphate [RHEA:14781]

Pathway: pimeloyl-CoA biosynthesis (metabolic intermediate metabolism) in Pseudobacillus wudalianchiensis.
